Reactions with no subsystem in unclassified Sutterella (metagenomic species pangenome msp_0749) (part 2 of 3)
Subsystem of Gut microbiome atlas model msp_0749, a genome-scale metabolic model of unclassified Sutterella (metagenomic species pangenome msp_0749). It holds 479 reactions.

155. Lysophospholipase L1 (2-acylglycerophosphotidate, n-C16:0) (periplasm) (rxn08799), EC 3.1.1.5
   H2O + 1-hexadecanoyl-sn-glycerol 3-phosphate -> H+ + Glycerol-3-phosphate + Palmitate  (cytosol)

156. glycerol-3-phosphate acyltransferase (C16:1) (rxn08550), EC 2.3.1.15
   Glycerol-3-phosphate + Hexadecenoyl-ACP -> ACP + 1-hexadec-9-enoyl-sn-glycerol 3-phosphate  (cytosol)

157. 1-hexadec-7-enoyl-sn-glycerol 3-phosphate O-acyltransferase (n-C16:1) (rxn08087), EC 2.3.1.51
   Hexadecenoyl-ACP + 1-hexadec-9-enoyl-sn-glycerol 3-phosphate -> ACP + 1,2-dihexadec-9-enoyl-sn-glycerol 3-phosphate  (cytosol)

158. CDP-diacylglycerol synthetase (n-C16:1) (rxn08310), EC 2.7.7.41
   CTP + 1,2-dihexadec-9-enoyl-sn-glycerol 3-phosphate <-> PPi + CDP-1,2-dihexadec-9-enoylglycerol  (cytosol)

159. Phosphatidylglycerol synthase (n-C16:1) (rxn09112), EC 2.7.8.5
   Glycerol-3-phosphate + CDP-1,2-dihexadec-9-enoylglycerol <-> CMP + Phosphatidylglycerophosphate dihexadec-9-enoyl  (cytosol)

160. phosphatidylglycerol phosphate phosphatase (n-C16:1) (rxn09105), EC 3.1.3.27
   H2O + Phosphatidylglycerophosphate dihexadec-9-enoyl -> Phosphate + H+ + Phosphatidylglycerol dihexadec-9-enoyl  (cytosol)

161. Phosphatidylserine syntase (n-C16:1) (rxn09209), EC 2.7.8.8
   L-Serine + CDP-1,2-dihexadec-9-enoylglycerol -> CMP + H+ + phosphatidylserine dihexadec-9-enoyl  (cytosol)

162. Phosphatidylserine decarboxylase (n-C16:1) (rxn09201), EC 4.1.1.65
   2 H+ + phosphatidylserine dihexadec-9-enoyl <-> CO2 + phosphatidylethanolamine dihexadec-9enoyl  (cytosol)

163. Lysophospholipase L1 (2-acylglycerophosphotidate, n-C16:1) (periplasm) (rxn08800), EC 3.1.1.5
   H2O + 1-hexadec-9-enoyl-sn-glycerol 3-phosphate -> H+ + Glycerol-3-phosphate + hexadecenoate  (cytosol)

164. glycerol-3-phosphate acyltransferase (C18:0) (rxn08551), EC 2.3.1.15
   Glycerol-3-phosphate + Octadecanoyl-ACP -> ACP + 1-octadecanoyl-sn-glycerol 3-phosphate  (cytosol)

165. 1-octadecanoyl-sn-glycerol 3-phosphate O-acyltransferase (n-C18:0) (rxn08088), EC 2.3.1.51
   Octadecanoyl-ACP + 1-octadecanoyl-sn-glycerol 3-phosphate -> ACP + 1,2-dioctadecanoyl-sn-glycerol 3-phosphate  (cytosol)

166. Lysophospholipase L1 (2-acylglycerophosphotidate, n-C18:0) (periplasm) (rxn08801), EC 3.1.1.5
   H2O + 1-octadecanoyl-sn-glycerol 3-phosphate -> H+ + Glycerol-3-phosphate + ocdca  (cytosol)

167. Phosphatidylglycerol synthase (n-C12:0) (rxn09108), EC 2.7.8.5
   Glycerol-3-phosphate + CDP-1,2-didodecanoylglycerol <-> CMP + Phosphatidylglycerophosphate didodecanoyl  (cytosol)

168. phosphatidylglycerol phosphate phosphatase (n-C14:0) (rxn09101), EC 3.1.3.27
   H2O + Phosphatidylglycerophosphate didodecanoyl -> Phosphate + H+ + Phosphatidylglycerol didodecanoyl  (cytosol)

169. Phosphatidylglycerol synthase (n-C14:1) (rxn09110), EC 2.7.8.5
   Glycerol-3-phosphate + CDP-1,2-ditetradec-7-enoylglycerol <-> CMP + Phosphatidylglycerophosphate ditetradec-7-enoyl  (cytosol)

170. phosphatidylglycerol phosphate phosphatase (n-C14:1) (rxn09103), EC 3.1.3.27
   H2O + Phosphatidylglycerophosphate ditetradec-7-enoyl -> Phosphate + H+ + Phosphatidylglycerol ditetradec-7-enoyl  (cytosol)

171. Phosphatidylglycerol synthase (n-C18:1) (rxn09114), EC 2.7.8.5
   Glycerol-3-phosphate + CDP-1,2-dioctadec-11-enoylglycerol <-> CMP + Phosphatidylglycerophosphate dioctadec-11-enoyl  (cytosol)

172. phosphatidylglycerol phosphate phosphatase (n-C18:1) (rxn09107), EC 3.1.3.27
   H2O + Phosphatidylglycerophosphate dioctadec-11-enoyl -> Phosphate + H+ + Phosphatidylglycerol dioctadec-11-enoyl  (cytosol)

173. palmitoyl-glycerol-3-phosphate O-acyltransferase (rxn10202), EC 2.3.1.15
   Glycerol-3-phosphate + Palmitoyl-CoA -> CoA + 1-hexadecanoyl-sn-glycerol 3-phosphate  (cytosol)

174. palmitoyl-1-acylglycerol-3-phosphate O-acyltransferase (rxn10211), EC 2.3.1.51
   Palmitoyl-CoA + 1-hexadecanoyl-sn-glycerol 3-phosphate -> CoA + 1,2-dihexadecanoyl-sn-glycerol 3-phosphate  (cytosol)

175. myristoyl-glycerol-3-phosphate O-acyltransferase (rxn10203), EC 2.3.1.15
   Glycerol-3-phosphate + Myristoyl-CoA -> CoA + 1-tetradecanoyl-sn-glycerol 3-phosphate  (cytosol)

176. myristoyl-1-acylglycerol-3-phosphate O-acyltransferase (rxn10212), EC 2.3.1.51
   Myristoyl-CoA + 1-tetradecanoyl-sn-glycerol 3-phosphate -> CoA + 1,2-ditetradecanoyl-sn-glycerol 3-phosphate  (cytosol)

177. Lysophospholipase L1 (2-acylglycerophosphotidate, n-C14:1) (periplasm) (rxn08798), EC 3.1.1.5
   H2O + 1-tetradec-7-enoyl-sn-glycerol 3-phosphate -> H+ + Glycerol-3-phosphate + tetradecenoate  (cytosol)

178. fatty-acid-CoA ligase (tetradecenoate transport via vectoral Co-A coupling) (rxn08451), EC 6.2.1.3
   ATP + CoA + H+ + tetradecenoate -> PPi + AMP + Tetradecenoyl-CoA  (cytosol)

179. CDP-diacylglycerol synthetase (n-C18:1) (rxn08312), EC 2.7.7.41
   CTP + 1,2-dioctadec-11-enoyl-sn-glycerol 3-phosphate <-> PPi + CDP-1,2-dioctadec-11-enoylglycerol  (cytosol)

180. Phosphatidylserine syntase (n-C18:1) (rxn09211), EC 2.7.8.8
   L-Serine + CDP-1,2-dioctadec-11-enoylglycerol -> CMP + H+ + phosphatidylserine dioctadec-11-enoyl  (cytosol)

181. Phosphatidylserine decarboxylase (n-C18:1) (rxn09203), EC 4.1.1.65
   2 H+ + phosphatidylserine dioctadec-11-enoyl <-> CO2 + phosphatidylethanolamine dioctadec-11-enoyl  (cytosol)

182. CDP-diacylglycerol synthetase (n-C14:1) (rxn08308), EC 2.7.7.41
   CTP + 1,2-ditetradec-7-enoyl-sn-glycerol 3-phosphate <-> PPi + CDP-1,2-ditetradec-7-enoylglycerol  (cytosol)

183. Phosphatidylserine syntase (n-C14:1) (rxn09207), EC 2.7.8.8
   L-Serine + CDP-1,2-ditetradec-7-enoylglycerol -> CMP + H+ + phosphatidylserine ditetradec-7-enoyl  (cytosol)

184. Phosphatidylserine decarboxylase (n-C14:1) (rxn09199), EC 4.1.1.65
   2 H+ + phosphatidylserine ditetradec-7-enoyl <-> CO2 + phosphatidylethanolamine ditetradec-7-enoyl  (cytosol)

185. 1-tetradecanoyl-sn-glycerol 3-phosphate O-acyltransferase (n-C12:0) (rxn08083), EC 2.3.1.51
   Dodecanoyl-ACP + 1-dodecanoyl-sn-glycerol 3-phosphate -> ACP + 1,2-didodecanoyl-sn-glycerol 3-phosphate  (cytosol)

186. CDP-diacylglycerol synthetase (n-C12:0) (rxn08306), EC 2.7.7.41
   CTP + 1,2-didodecanoyl-sn-glycerol 3-phosphate <-> PPi + CDP-1,2-didodecanoylglycerol  (cytosol)

187. Phosphatidylserine syntase (n-C12:0) (rxn09205), EC 2.7.8.8
   L-Serine + CDP-1,2-didodecanoylglycerol -> CMP + H+ + phosphatidylserine didodecanoyl  (cytosol)

188. Phosphatidylserine decarboxylase (n-C12:0) (rxn09197), EC 4.1.1.65
   2 H+ + phosphatidylserine didodecanoyl <-> CO2 + phosphatidylethanolamine didodecanoyl  (cytosol)

189. Lysophospholipase L1 (2-acylglycerophosphotidate, n-C12:0) (periplasm) (rxn08796), EC 3.1.1.5
   H2O + 1-dodecanoyl-sn-glycerol 3-phosphate -> H+ + Glycerol-3-phosphate + ddca  (cytosol)

190. fatty-acid-CoA ligase (dodecanoate transport via vectoral Co-A coupling) (rxn08449), EC 6.2.1.3
   ATP + CoA + H+ + ddca -> PPi + AMP + Lauroyl-CoA  (cytosol)

191. Glycerone phosphate phosphohydrolase (alkaline optimum) (rxn00743), EC 3.1.3.1
   H2O + Glycerone-phosphate -> Phosphate + H+ + Glycerone  (cytosol)

192. Dethiobiotin:sulfur sulfurtransferase (rxn00796), EC 2.8.1.6
   2 S + Dethiobiotin -> BIOT + H2S  (cytosol)

193. Biotin:apo-[acetyl-CoA:carbondioxide ligase (ADP-forming)] ligase (rxn06726), EC 6.3.4.15
   ATP + H+ + BIOT + Apo-[acetyl-CoA carboxylase] -> PPi + AMP + Holo-[acetyl-CoA carboxylase]  (cytosol)

194. D-Galactose:NAD+ 1-oxidoreductase (rxn00809), EC 1.1.1.21
   NADH + Dulcose -> NAD + 3 H+ + Galactose  (cytosol)

195. D-Galactose:NADP+ 1-oxidoreductase (rxn00811), EC 1.1.1.21
   NADPH + Dulcose -> NADP + 3 H+ + Galactose  (cytosol)

196. sn-Glycero-3-phospho-1-inositol glycerophosphohydrolase (rxn00889), EC 3.1.4.44, 3.1.4.46
   H2O + sn-glycero-3-Phospho-1-inositol -> Glycerol-3-phosphate + L-Inositol  (cytosol)

197. Phenol sulfate sulfohydrolase (rxn00925), EC 3.1.6.1
   H2O + Arylsulfate -> Sulfate + H+ + Phenol  (cytosol)

198. Sulfate adenyltransferase (rxn09240), EC 2.7.7.4
   H2O + ATP + GTP + Sulfate -> Phosphate + PPi + GDP + APS  (cytosol)

199. APSPTi (rxn05256), EC 1.8.4.10
   APS + trdrd -> AMP + Sulfite + trdox  (cytosol)

200. S-(5-deoxy-D-ribos-5-yl)-L-homocysteine homocysteine-lyase (rxn00955), EC 4.4.1.21
   H2O + S-Ribosylhomocysteine -> D-Ribose + Homocysteine  (cytosol)

201. N-D-ribosylpurine ribohydrolase (rxn01683), EC 3.2.2.1
   H2O + Nebularine <-> D-Ribose + Purine  (cytosol)

202. Purine nucleoside:orthophosphate ribosyltransferase (rxn01684), EC 2.4.2.1
   Phosphate + H+ + Nebularine <-> Purine + Ribose 1-phosphate  (cytosol)

203. citrate hydro-lyase (rxn00973), EC 4.2.1.3
   Citrate <-> Isocitrate  (cytosol)

204. N-Acyl-D-glutamate amidohydrolase (rxn01155), EC 3.5.1.82
   H2O + N-Acyl-D-glutamate -> Carboxylic acid + D-Glutamate  (cytosol)

205. butanoate:NAD+ delta2-oxidoreductase (rxn01237), EC 1.3.1.31
   NADH + H+ + 2-Butenoate -> NAD + Butyrate  (cytosol)

206. N-Sulfo-D-glucosamine sulfohydrolase (rxn01441), EC 3.10.1.1
   H2O + N-Sulfo-D-glucosamine -> Sulfate + GLUM  (cytosol)

207. Pyrimidine-5'-nucleotide phosphoribo(deoxyribo)hydrolase (rxn01562), EC 3.2.2.10
   H2O + Pyrimidine 5'-nucleotide -> 3 H+ + ribose-5-phosphate + Pyrimidine  (cytosol)

208. ATP:streptomycin 3''-adenylyltransferase (rxn01594), EC 2.7.7.47
   ATP + Streptomycin -> PPi + 3''-Adenylylstreptomycin  (cytosol)

209. Shikimate:NADP+ 5-oxidoreductase (rxn01741), EC 1.1.1.25
   NADPH + H+ + 5-Dehydroshikimate -> NADP + Shikimate  (cytosol)

210. Allantoin amidohydrolase (rxn01748), EC 3.5.2.5
   H2O + Allantoin -> H+ + Allantoate  (cytosol)

211. O-Succinyl-L-homoserine succinate-lyase (adding cysteine) (rxn01816), EC 2.5.1.48, 4.2.99.9
   Succinate + Cystathionine <-> L-Cysteine + O-Succinyl-L-homoserine  (cytosol)

212. phosphopantothenate-cysteine ligase (rxn10003), EC 6.3.2.5
   CTP + L-Cysteine + 4-phosphopantothenate -> Phosphate + H+ + CDP + (R)-4'-Phosphopantothenoyl-L-cysteine  (cytosol)

213. Lactaldehyde:NAD+ 1-oxidoreductase (rxn01835), EC 1.1.1.21
   NADH + H+ + 2-Oxopropanal -> NAD + Lactaldehyde  (cytosol)

214. Propane-1,2-diol:NAD+ 1-oxidoreductase (rxn01879), EC 1.1.1.21
   NADPH + H+ + Lactaldehyde -> NADP + 1,2-Propanediol  (cytosol)

215. 2-Acyl-sn-glycero-3-phosphocholine acylhydrolase (rxn01982), EC 3.1.1.5
   H2O + 3-Lysolecithin -> Carboxylic acid + H+ + Glycerophosphocholine  (cytosol)

216. (R)-10-Hydroxystearate 10-hydro-lyase (rxn02023), EC 4.2.1.53
   H2O + Oleate -> (R)-10-Hydroxystearate  (cytosol)

217. D-O-Phosphoserine phosphohydrolase (rxn02046), EC 3.1.3.3
   H2O + D-O-Phosphoserine -> Phosphate + H+ + D-Serine  (cytosol)

218. 2-Propyn-1-al:NAD+ oxidoreductase (rxn02106), EC 1.2.1.3
   H2O + NAD + 2-Propyn-1-al -> NADH + 2 H+ + Propynoate  (cytosol)

219. dTDPglucose 4-epimerase (rxn02138), EC 5.1.3.2
   dTDPglucose <-> dTDP-galactose  (cytosol)

220. (S,S)-Butane-2,3-diol:NAD+ oxidoreductase (rxn02632), EC 1.1.1.76
   NAD + (S,S)-2,3-Butanediol <-> NADH + H+ + (S)-Acetoin  (cytosol)

221. N-Acetylmuramoyl-Ala amidohydrolase (rxn02875), EC 3.5.1.28
   H2O + N-Acetylmuramoyl-Ala <-> L-Alanine + N-Acetyl-D-muramoate  (cytosol)

222. g-glutamyltransferase (rxn09521), EC 2.3.2.2
   L-Alanine + GSH <-> Cys-Gly + 5-L-Glutamyl-L-alanine  (cytosol)

223. N-Acetylmuramoyl-Ala amidohydrolase (rxn14346), EC 3.5.1.28
   H2O + N-Acetylmuramoyl-Ala <-> L-Alanine + N-Acetylmuramate  (cytosol)

224. 4-Methylumbelliferyl-acetate acylhydrolase (rxn02892), EC 3.1.1.56
   H2O + 4-Methylumbelliferyl acetate -> Acetate + H+ + Hymecromone  (cytosol)

225. Trihexosylceramide N-acetylhexosaminohydrolase (rxn02922), EC 3.2.1.52
   H2O + Globoside -> N-Acetyl-D-chondrosamine + Trihexosylceramide  (cytosol)

226. 3-Phospho-D-erythronate hydro-lyase (rxn02936), EC 4.2.1.11
   3-Phospho-D-erythronate <-> H2O + Phosphoenol-4-deoxy-3-tetrulosonate  (cytosol)

227. (S)-4-Amino-5-oxopentanoate:NADP+ 5-oxidoreductase (rxn02990), EC 1.2.1.41
   NADP + Phosphate + L-Glutamate1-semialdehyde <-> NADPH + L-Glutamyl 1-phosphate  (cytosol)

228. Androstan-3alpha,17beta-diol:NAD+ oxidoreductase (rxn03008), EC 1.1.1.53
   NADH + H+ + Androstanolone -> NAD + Androstan-3alpha,17beta-diol  (cytosol)

229. 1-(1-Alkenyl)-sn-glycero-3-phosphocholine acylhydrolase (rxn03102), EC 3.1.1.5
   H2O + 1-Alkenylglycerophosphocholine -> H+ + Glycerophosphocholine + Alkenate  (cytosol)

230. ATP:L-methione S-adenosyltransferase (rxn03264), EC 2.5.1.6
   H2O + ATP + Selenomethionine <-> Phosphate + PPi + Se-Adenosylselenomethionine  (cytosol)

231. dTDP-6-deoxy-L-mannose:NADP+ 4-oxidoreductase (rxn03269), EC 1.1.1.133
   NADPH + H+ + GDP-4-oxo-L-rhamnose -> NADP + GDP-L-rhamnose  (cytosol)

232. rxn03282, EC 1.1.1.1
   NAD + 5beta-Cholestane-3alpha,7alpha,26-triol <-> NADH + H+ + 3alpha,7alpha-Dihydroxy-5beta-cholestan-26-al  (cytosol)

233. 3alpha,7alpha-Dihydroxy-5beta-cholestan-26-al:NAD+ oxidoreductase (rxn03106), EC 1.2.1.3
   H2O + NAD + 3alpha,7alpha-Dihydroxy-5beta-cholestan-26-al -> NADH + 2 H+ + 3alpha,7alpha-Dihydroxy-5beta-cholestanate  (cytosol)

234. Se-Adenosylselenohomocysteine hydrolase (rxn03378), EC 3.3.1.1
   H2O + Se-Adenosylselenohomocysteine <-> Adenosine + Selenohomocysteine  (cytosol)

235. Undecaprenyl-diphospho-N-acetylmuramoyl-(N-acetylglucosamine)- (rxn03409), EC 6.3.1.2
   ATP + NH3 + Undecaprenyl-diphospho-N-acetylmuramoyl--N-acetylglucosamine-L-ala-D-glu-meso-2-6-diaminopimeloyl-D-ala-D-ala -> ADP + Phosphate + H+ + Undecaprenyl-diphospho-N-acetylmuramoyl-(N-acetylglucosamine)-L-alanyl-D-glutaminyl-meso-2,6-diaminopimeloyl-D-alanyl-D-alanine  (cytosol)

236. Acylneuraminyl hydrolase (rxn03465), EC 3.2.1.18
   H2O + GQ1 -> Neu5Ac + GT1b  (cytosol)

237. rxn03467, EC 3.2.1.18
   H2O + GT1b -> Neu5Ac + GD1b  (cytosol)

238. Mercaptoethanol:cyanide sulfurtransferase (rxn03524), EC 2.8.1.2
   HCN + Thioglycol <-> H+ + Ethanol + Thiocyanate  (cytosol)

239. rxn03548, EC 1.1.1.1
   trans-3-Chloro-2-propene-1-ol -> 2 H+ + 3-Chloroallyl aldehyde  (cytosol)

240. ADPglucose:sn-glycerol-3-phosphate 2-beta-D-glucosyltransferase (rxn03553), EC 1.2.1.3
   H2O + 3-Chloroallyl aldehyde -> 3 H+ + cis-3-Chloroacrylic acid  (cytosol)

241. rxn03549, EC 1.1.1.1
   cis-3-Chloro-2-propene-1-ol -> 2 H+ + 3-Chloroallyl aldehyde  (cytosol)

242. trans-hexaprenyltranstransferase (rxn03891), EC 2.5.1.30
   Isopentenyldiphosphate + all-trans-Hexaprenyl diphosphate -> PPi + all-trans-Heptaprenyl diphosphate  (cytosol)

243. UDPMurAc(oyl-L-Ala-D-gamma-Glu-L-Lys-D-Ala-D-Ala):undecaprenyl- (rxn03902), EC 2.7.8.13
   Undecaprenylphosphate + UDP-N-acetylmuramoyl-L-alanyl-D-glutamyl-L-lysyl-D-alanyl-D-alanine <-> UMP + N-acetylmuramoyl-L-alanyl-D-glutamyl-L-lysyl-D-alanyl-D-alanine-diphosphoundecaprenol  (cytosol)

244. UDP-N-acetylglucosamine-N-acetylmuramyl-(pentapeptide)pyrophosphoryl-undecaprenol N-acetylglucosamine transferase (rxn03405), EC 2.4.1.227
   UDP-N-acetylglucosamine + N-acetylmuramoyl-L-alanyl-D-glutamyl-L-lysyl-D-alanyl-D-alanine-diphosphoundecaprenol <-> UDP + Undecaprenyl-diphospho-N-acetylmuramoyl-(N-acetylglucosamine)-L-alanyl-D-glutamyl-L-lysyl-D-alanyl-D-alanine  (cytosol)

245. Undecaprenyl-diphospho-N-acetylmuramoyl-(N-acetylglucosamine)- (rxn03406), EC 6.3.1.2
   ATP + NH3 + Undecaprenyl-diphospho-N-acetylmuramoyl-(N-acetylglucosamine)-L-alanyl-D-glutamyl-L-lysyl-D-alanyl-D-alanine -> ADP + Phosphate + H+ + Undecaprenyl-diphospho-N-acetylmuramoyl-(N-acetylglucosamine)-L-alanyl-D-glutaminyl-L-lysyl-D-alanyl-D-alanine  (cytosol)

246. nitric oxide, NAD(P)H2:oxygen oxidoreductase (rxn03990), EC 1.14.12.17
   NADH + 2 O2 + 2 NO -> NAD + H+ + 2 Nitrate  (cytosol)

247. Nitrite:(acceptor) oxidoreductase (rxn14173), EC 1.7.99.4
   2 H+ + 2 Cytochrome c2+ + Nitrate -> H2O + Nitrite + 2 Cytochrome c3+  (cytosol)

248. nitric oxide, NADPH2:oxygen oxidoreductase (rxn03991), EC 1.14.12.17
   NADPH + 2 O2 + 2 NO -> NADP + H+ + 2 Nitrate  (cytosol)

249. L-iditol:NAD+ 2-oxidoreductase (rxn04943), EC 1.1.1.14
   NADH + H+ + L-Sorbose -> NAD + L-Iditol  (cytosol)

250. NADH:oxygen oxidoreductase (rxn04957), EC 1.6.3.1
   NADH + O2 + H+ -> NAD + H2O2  (cytosol)

251. NADPH:oxygen oxidoreductase (rxn04958), EC 1.6.3.1
   NADPH + O2 + H+ -> NADP + H2O2  (cytosol)

252. CoA:NADP+ oxidoreductase (rxn04960), EC 1.8.1.14
   NADPH + H+ + CoA-disulfide -> NADP + 2 CoA  (cytosol)

253. di-trans,poly-cis-decaprenyl-diphosphate:isopentenyl-diphosphate (rxn05030), EC 2.5.1.31
   Isopentenyldiphosphate + all trans Decaprenyl diphosphate -> PPi + Bactoprenyl diphosphate  (cytosol)

254. murein polymerizing transglycosylase 2 (three linked units) (rxn08958)
   Undecaprenyl-diphospho-N-acetylmuramoyl--N-acetylglucosamine-L-ala-D-glu-meso-2-6-diaminopimeloyl-D-ala-D-ala + two linked disacharide pentapeptide murein units (uncrosslinked, middle of chain) <-> Bactoprenyl diphosphate + three linked disacharide pentapeptide murein units (uncrosslinked, middle of chain)  (cytosol)

255. murein crosslinking transpeptidase 1A:(A2pm->D-ala) (periplasm) (rxn08889)
   three linked disacharide pentapeptide murein units (uncrosslinked, middle of chain) <-> 2 D-Alanine + three disacharide linked murein units (pentapeptide crosslinked tetrapeptide (A2pm->D-ala) tetrapeptide corsslinked tetrapeptide (A2pm->D-ala)) (middle of chain)  (cytosol)

256. murein D,D-carboxypeptidase (murein5px4p) (periplasm) (rxn08890), EC 3.4.16.4
   H2O + two disacharide linked murein units, pentapeptide crosslinked tetrapeptide (A2pm->D-ala) (middle of chain) <-> D-Alanine + two disacharide linked murein units, tetrapeptide corsslinked tetrapeptide (A2pm->D-ala) (middle of chain)  (cytosol)

257. murein D,D-carboxypeptidase (murein5px4px4p) (periplasm) (rxn08891), EC 3.4.16.4
   H2O + three disacharide linked murein units (pentapeptide crosslinked tetrapeptide (A2pm->D-ala) tetrapeptide corsslinked tetrapeptide (A2pm->D-ala)) (middle of chain) <-> D-Alanine + three disacharide linked murein units (tetrapeptide crosslinked tetrapeptide (A2pm->D-ala) & tetrapeptide corsslinked tetrapeptide (A2pm->D-ala)) (middle of chain)  (cytosol)

258. murein D,D-carboxypeptidase (murein5p5p) (periplasm) (rxn08892), EC 3.4.16.4
   H2O + two linked disacharide pentapeptide murein units (uncrosslinked, middle of chain) <-> D-Alanine + two linked disacharide pentapeptide and tetrapeptide murein units (uncrosslinked, middle of chain)  (cytosol)

259. murein D,D-carboxypeptidase (murein5p4p) (periplasm) (rxn08893), EC 3.4.16.4
   H2O + two linked disacharide pentapeptide and tetrapeptide murein units (uncrosslinked, middle of chain) <-> D-Alanine + two linked disacharide tetrapeptide murein units (uncrosslinked, middle of chain)  (cytosol)

260. murein D,D-carboxypeptidase (murein5p3p) (periplasm) (rxn08894), EC 3.4.16.4
   H2O + two linked disacharide pentapeptide and tripeptide murein units (uncrosslinked, middle of chain) <-> D-Alanine + two linked disacharide tetrapeptide and tripeptide murein units (uncrosslinked, middle of chain)  (cytosol)

261. murein L,D-carboxypeptidase (murein4p4p) (periplasm) (rxn08927), EC 3.4.17.13
   H2O + two linked disacharide tetrapeptide murein units (uncrosslinked, middle of chain) <-> D-Alanine + two linked disacharide tetrapeptide and tripeptide murein units (uncrosslinked, middle of chain)  (cytosol)

262. murein L,D-carboxypeptidase (murein4p3p) (periplasm) (rxn08929), EC 3.4.17.13
   H2O + two linked disacharide tetrapeptide and tripeptide murein units (uncrosslinked, middle of chain) <-> D-Alanine + two linked disacharide tripeptide murein units (uncrosslinked, middle of chain)  (cytosol)

263. D-alanine-poly(phosphoribitol) ligase (rxn10191), EC 6.1.1.13
   45 ATP + 45 D-Alanine + Prenol-45n teichoic acid -> 45 PPi + 45 AMP + Prenol-45n teichoic acid-alanine substituted  (cytosol)

264. murein D,D-endopeptidase (murein5px4p) (periplasm) (rxn08897)
   H2O + two disacharide linked murein units, pentapeptide crosslinked tetrapeptide (A2pm->D-ala) (middle of chain) <-> two linked disacharide pentapeptide and tetrapeptide murein units (uncrosslinked, middle of chain)  (cytosol)

265. 5'-ribonucleotide phosphohydrolase (rxn05050), EC 3.1.3.5
   H2O + 5'-Ribonucleotide -> Phosphate + H+ + Ribonucleoside  (cytosol)

266. S-prenyl-L-cysteine:oxygen oxidoreductase (rxn05089), EC 1.8.3.5
   H2O + O2 + Prenyl-L-cysteine -> H2O2 + L-Cysteine + Prenal  (cytosol)

267. cysteine synthase (Thiosulfate) (rxn05733), EC 4.2.99.8, 2.5.1.47, 2.5.1.49
   H2S2O3 + O-Acetyl-L-serine + trdrd -> Acetate + Sulfite + L-Cysteine + trdox  (cytosol)

268. Chloride:hydrogen-peroxide oxidoreductase (rxn05762), EC 1.11.1.10
   H2O2 + 2 Cl- + 2 RH <-> 2 H2O + 2 RCl  (cytosol)

269. Dinucleotide nucleotidohydrolase (rxn05763), EC 3.6.1.9
   H2O + Dinucleotide -> 2 Mononucleotide  (cytosol)

270. Aldehyde:NAD+ oxidoreductase (rxn05853), EC 1.2.1.3
   H2O + NAD + RCHO -> NADH + Carboxylic acid + 2 H+  (cytosol)

271. Secondary_alcohol:NAD+ oxidoreductase (rxn05872), EC 1.1.1.1
   NADH + H+ + Ketone -> NAD + Secondary alcohol  (cytosol)

272. primary_alcohol:NADP+ oxidoreductase (rxn05873), EC 1.1.1.2, 1.1.1.71
   NADPH + H+ + RCHO -> NADP + 1-Alcohol  (cytosol)

273. Orthophosphoric-monoester phosphohydrolase (alkaline optimum) (rxn05874), EC 3.1.3.1, 3.1.3.2
   H2O + Phosphate monoester -> Phosphate + Alcohol + H+  (cytosol)

274. Carboxylic-ester hydrolase (rxn05878), EC 3.1.1.1
   H2O + Carboxylic ester -> Carboxylic acid + Alcohol + H+  (cytosol)

275. Dethiobiotin:sulfur sulfurtransferase (rxn05927), EC 2.8.1.6
   2 S-Adenosyl-L-methionine + S + Dethiobiotin -> 2 L-Methionine + BIOT + 2 5'-Deoxyadenosine  (cytosol)

276. Formate acetyltransferase-glycine (rxn06768), EC 1.97.1.4
   S-Adenosyl-L-methionine + Dihydroflavodoxin + [Formate C-acetyltransferase]-glycine <-> L-Methionine + 5'-Deoxyadenosine + Flavodoxin semiquinone + [Formate C-acetyltransferase]-glycin-2-yl radical  (cytosol)

277. L-Histidinal:NAD+ oxidoreductase (rxn05934), EC 1.1.1.23
   2 NADH + H+ + L-Histidine -> H2O + 2 NAD + L-Histidinal  (cytosol)

278. 2-Lysophosphatidylcholine acylhydrolase (rxn05962), EC 3.1.1.5
   2 H2O + Lecithin -> 2 Carboxylic acid + 2 H+ + Glycerophosphocholine  (cytosol)

279. (S)-2-Hydroxy-acid:oxygen 2-oxidoreductase (rxn05979), EC 1.1.3.15
   O2 + (S)-2-Hydroxyacid -> H2O2 + 2-Oxo acid  (cytosol)

280. rxn05778, EC 1.4.1.1, 1.4.1.2, 1.4.1.3, 1.4.1.4, 1.4.1.5, 1.4.1.7, 1.4.1.8, 1.4.1.9, 1.4.1.10, 1.4.1.12, 1.4.1.15, 1.4.1.19, 1.4.1.20
   NADH + NH3 + 2-Oxo acid -> H2O + NAD + alpha-Amino acid  (cytosol)

281. rxn05779, EC 1.4.1.1, 1.4.1.2, 1.4.1.3, 1.4.1.4, 1.4.1.5, 1.4.1.7, 1.4.1.8, 1.4.1.9, 1.4.1.10, 1.4.1.12, 1.4.1.15, 1.4.1.19, 1.4.1.20
   NADPH + NH3 + 2-Oxo acid -> H2O + NADP + alpha-Amino acid  (cytosol)

282. triacylglycerol acylhydrolase (rxn05990), EC 3.1.1.3, 3.1.1.34, 3.1.1.79
   H2O + Triglyceride -> Carboxylic acid + H+ + 1,2-Diacyl-sn-glycerol  (cytosol)

283. 1,2-Diacyl-sn-glycerol acylhydrolase (rxn06218), EC 3.1.1.3
   H2O + 1,2-Diacyl-sn-glycerol -> Carboxylic acid + H+ + 2-Glyceride  (cytosol)

284. acyl-[acyl-carrier-protein]:NAD+ oxidoreductase (rxn05994), EC 1.3.1.9
   NADH + H+ + trans-2,3-Dehydroacyl-[acyl-carrier protein] -> NAD + Acyl-[acyl-carrier protein]  (cytosol)

285. Acyl-[acyl-carrier protein]:NADP+ oxidoreductase (A-specific) (rxn05995), EC 1.3.1.10, 1.3.1.39
   NADPH + H+ + trans-2,3-Dehydroacyl-[acyl-carrier protein] -> NADP + Acyl-[acyl-carrier protein]  (cytosol)

286. NADH:ubiquinone oxidoreductase (rxn06108), EC 1.6.5.3
   NADH + H+ + Q -> NAD + QH2  (cytosol)

287. Haloacetate halidohydrolase (rxn06154), EC 3.8.1.3
   H2O + Haloacetate <-> H+ + Glycolate + Halide  (cytosol)

288. Protein-tyrosine-phosphate phosphohydrolase (rxn06182), EC 3.1.3.48
   H2O + Protein tyrosine phosphate -> Phosphate + H+ + Protein tyrosine  (cytosol)

289. ATP:protein-L-histidine N(pi)-phosphotransferase (rxn06197), EC 2.7.13.1
   ADP + H+ + Protein N-pros-phosphohistidine -> ATP + Protein histidine  (cytosol)

290. Alkene,NADH:oxygen oxidoreductase (hydroxylating) (rxn06255), EC 1.14.13.25
   NADH + O2 + H+ + Alkene -> H2O + NAD + Epoxide  (cytosol)

291. rxn06285, EC 2.1.1.72
   S-Adenosyl-L-methionine + DNA adenine -> S-Adenosyl-homocysteine + H+ + DNA 6-methylaminopurine  (cytosol)

292. tRNA-uridine uracilmutase (rxn06298), EC 5.4.99.12
   tRNA uridine -> tRNA pseudouridine  (cytosol)

293. alpha-L-fucoside fucohydrolase (rxn06328), EC 3.2.1.51
   H2O + alpha-L-Fucoside -> Alcohol + L-Fucose  (cytosol)

294. (3R)-3-Hydroxyacyl-CoA hydro-lyase (rxn06347), EC 4.2.1.17
   (R)-3-Hydroxyacyl-CoA <-> H2O + cis-2,3-Dehydroacyl-CoA  (cytosol)

295. ADP-D-ribosyl-[dinitrogen reductase] ADPribosylhydrolase (rxn06381), EC 3.2.2.24
   H2O + ADP-D-ribosyl-[dinitrogen reductase] <-> ADP-D-ribose + [Dinitrogen reductase]  (cytosol)

296. ATP:[L-glutamate:ammonia ligase (ADP-forming)] adenylyltransferase (rxn06390), EC 2.7.7.42
   ATP + [L-Glutamate:ammonia ligase (ADP-forming)] -> PPi + Adenylyl-[L-glutamate:ammonia ligase (ADP-forming)]  (cytosol)

297. rxn06394, EC 3.2.1.18
   H2O + GM3 -> Neu5Ac + LacCer  (cytosol)

298. tRNA-guanine:queuine tRNA-ribosyltransferase (rxn06485), EC 2.4.2.29
   Base Q + tRNA guanine -> H+ + Guanine + tRNA queuine  (cytosol)

299. NADH:protein-disulfide oxidoreductase (rxn06525), EC 1.8.1.8
   NAD + Protein dithiol -> NADH + H+ + Protein disulfide  (cytosol)

300. NADPH:protein-disulfide oxidoreductase (rxn06526), EC 1.8.1.8
   NADP + Protein dithiol <-> NADPH + H+ + Protein disulfide  (cytosol)

301. (5-Glutamyl)-peptide:amino-acid 5-glutamyltransferase (rxn06528), EC 2.3.2.2
   H2O + R-S-Glutathione <-> L-Glutamate + R-S-Alanylglycine  (cytosol)

302. 10-Formyltetrahydrofolate:L-glutamate ligase (ADP-forming) (rxn01210), EC 6.3.2.12, 6.3.2.17
   ATP + L-Glutamate + 10-Formyltetrahydrofolate -> ADP + Phosphate + H+ + 10-Formyl-THF-L-glutamate  (cytosol)

303. 10-Formyltetrahydrofolyl L-glutamate:L-glutamate gamma-ligase (rxn06882), EC 6.3.2.17
   ATP + L-Glutamate + 10-Formyl-THF-L-glutamate -> ADP + Phosphate + H+ + 10-Formyl-THF-polyglutamate  (cytosol)

304. Aromatic-amino-acid:2-oxoglutarate aminotransferase (rxn02236), EC 2.6.1.57
   L-Glutamate + Aromatic oxo acid -> 2-Oxoglutarate + 3 H+ + Aromatic amino acid  (cytosol)

305. (5-Glutamyl)-peptide:amino-acid 5-glutamyltransferase (rxn02792), EC 2.3.2.2
   L-Glutamate + H+ + L-3-Cyanoalanine -> H2O + CO2 + gamma-Glutamyl-3-aminopropiononitrile  (cytosol)

306. S-(2-Hydroxyacyl)glutathione hydrolase (rxn06584), EC 3.1.2.6
   H2O + S-(2-Hydroxyacyl)glutathione -> GSH + 2-Hydroxy carboxylate  (cytosol)

307. arsenate reductase (rxn08171), EC 1.20.4.1
   2 GSH + 2 H+ + Arsenate <-> H2O + Oxidized glutathione + Arsenite  (cytosol)

308. (5-Glutamyl)-peptide:amino-acid 5-glutamyltransferase (rxn06608), EC 2.3.2.2
   H+ + Amino acid + (5-L-Glutamyl)-peptide <-> Peptide + 5-L-Glutamyl amino acid  (cytosol)

309. (5-Glutamyl)-peptide:amino-acid 5-glutamyltransferase (rxn06817), EC 2.3.2.2
   H+ + Se-Methylselenocysteine + (5-L-Glutamyl)-peptide <-> 5-L-Glutamyl-Se-methylselenocysteine + Peptide  (cytosol)

310. S-Adenosyl-L-methionine:protein-L-isoaspartate O-methyltransferase (rxn06614), EC 2.1.1.77
   S-Adenosyl-L-methionine + Protein L-isoaspartate -> S-Adenosyl-homocysteine + Protein L-isoaspartate methyl ester  (cytosol)

311. Aminoacyl-tRNA aminoacylhydrolase (rxn06624), EC 3.1.1.29
   H2O + N-Substituted aminoacyl-tRNA -> H+ + tRNA + N-Substituted amino acid  (cytosol)

312. 2'-Deoxyribonucleoside diphosphate:oxidized-thioredoxin (rxn06641), EC 1.17.4.1
   trdrd + Ribonucleoside diphosphate -> H2O + 2'-Deoxyribonucleoside diphosphate + trdox  (cytosol)

313. 2'-Deoxyribonucleoside triphosphate:oxydized-thioredoxin (rxn06648), EC 1.17.4.2
   Ribonucleoside triphosphate + trdrd -> H2O + 2'-Deoxyribonucleoside triphosphate + trdox  (cytosol)

314. rxn06752, EC 3.2.1.18
   H2O + GM2 -> Neu5Ac + GA2  (cytosol)

315. beta-D-Galactosyl-1,4-beta-D-glucosylceramide (rxn02495), EC 3.2.1.52
   H2O + GA2 -> N-Acetyl-D-chondrosamine + LacCer  (cytosol)

316. rxn06760, EC 3.2.1.18
   H2O + GD1a -> Neu5Ac + GM1  (cytosol)

317. Cyanoglycoside glucohydrolase (rxn06823), EC 3.2.1.21
   H2O + Cyanoglycoside -> D-Glucose + Cyanohydrin  (cytosol)